# Cell wall organisation > pectin > rhamnogalacturonan I > biosynthesis > 1,5-alpha-arabinosyltransferase

Organism: Oryza sativa Kitaake
Source: MapMan bin assignment (PLAZA 5.0)

Genes assigned to this bin (1):
- OsKitaake07g193800

Identifier: 21.3.2.1.2
Parent bin: Cell wall organisation > pectin > rhamnogalacturonan I > biosynthesis
